# Fatty acid degradation - Maribacter hydrothermalis
KEGG pathway mart00071
Organism: Maribacter hydrothermalis (Prokaryotes > Bacteria > Bacteroidota > Maribacter)
Projected from a reference pathway through KEGG orthologs, so not all of it need apply to this organism.
Class: Metabolism > Lipid metabolism

beta-Oxidation (module M00087, partly present)
(1) Palmitoyl-CoA => trans-Hexadec-2-enoyl-CoA. Palmitoyl-CoA + FAD <=> trans-Hexadec-2-enoyl-CoA + FADH2 (R01279, EC 1.3.3.6). Catalysed by acyl-CoA oxidase: BTR34_11075.
(2) trans-Hexadec-2-enoyl-CoA <=> (S)-3-Hydroxyhexadecanoyl-CoA. Reaction R04738. No gene is listed for this step.
(3) (S)-3-Hydroxyhexadecanoyl-CoA <=> 3-Oxopalmitoyl-CoA. (S)-3-Hydroxyhexadecanoyl-CoA + NAD+ <=> 3-Oxopalmitoyl-CoA + NADH + H+ (R04737, EC 1.1.1.35). Catalysed by 3-hydroxyacyl-CoA dehydrogenase: BTR34_00495.
(4) 3-Oxopalmitoyl-CoA <=> Tetradecanoyl-CoA + Acetyl-CoA. Tetradecanoyl-CoA + Acetyl-CoA <=> CoA + 3-Oxopalmitoyl-CoA (R03991, EC 2.3.1.16). Catalysed by acetyl-CoA acyltransferase: BTR34_00500.
(5) Tetradecanoyl-CoA => trans-Tetradec-2-enoyl-CoA. Tetradecanoyl-CoA + FAD <=> trans-Tetradec-2-enoyl-CoA + FADH2 (R03990, EC 1.3.3.6). Catalysed by acyl-CoA oxidase: BTR34_11075.
(6) trans-Tetradec-2-enoyl-CoA <=> (S)-3-Hydroxytetradecanoyl-CoA. Reaction R04740. No gene is listed for this step.
(7) (S)-3-Hydroxytetradecanoyl-CoA <=> 3-Oxotetradecanoyl-CoA. (S)-3-Hydroxytetradecanoyl-CoA + NAD+ <=> 3-Oxotetradecanoyl-CoA + NADH (R04739, EC 1.1.1.35). Catalysed by 3-hydroxyacyl-CoA dehydrogenase: BTR34_00495.
(8) 3-Oxotetradecanoyl-CoA <=> Lauroyl-CoA + Acetyl-CoA. Lauroyl-CoA + Acetyl-CoA <=> CoA + 3-Oxotetradecanoyl-CoA (R03858, EC 2.3.1.16). Catalysed by acetyl-CoA acyltransferase: BTR34_00500.
(9) Lauroyl-CoA => 2-trans-Dodecenoyl-CoA. Lauroyl-CoA + FAD <=> 2-trans-Dodecenoyl-CoA + FADH2 (R03857, EC 1.3.3.6). Catalysed by acyl-CoA oxidase: BTR34_11075.
(10) 2-trans-Dodecenoyl-CoA <=> (S)-3-Hydroxydodecanoyl-CoA. Reaction R04170. No gene is listed for this step.
(11) (S)-3-Hydroxydodecanoyl-CoA <=> 3-Oxododecanoyl-CoA. (S)-3-Hydroxydodecanoyl-CoA + NAD+ <=> 3-Oxododecanoyl-CoA + NADH + H+ (R04741, EC 1.1.1.35). Catalysed by 3-hydroxyacyl-CoA dehydrogenase: BTR34_00495.
(12) 3-Oxododecanoyl-CoA <=> Decanoyl-CoA + Acetyl-CoA. Decanoyl-CoA + Acetyl-CoA <=> CoA + 3-Oxododecanoyl-CoA (R04742, EC 2.3.1.16). Catalysed by acetyl-CoA acyltransferase: BTR34_00500.
(13) Decanoyl-CoA => trans-Dec-2-enoyl-CoA. Decanoyl-CoA + FAD <=> trans-Dec-2-enoyl-CoA + FADH2 (R04754, EC 1.3.3.6). Catalysed by acyl-CoA oxidase: BTR34_11075.
(14) trans-Dec-2-enoyl-CoA <=> (S)-Hydroxydecanoyl-CoA. Reaction R04744. No gene is listed for this step.
(15) (S)-Hydroxydecanoyl-CoA <=> 3-Oxodecanoyl-CoA. (S)-Hydroxydecanoyl-CoA + NAD+ <=> 3-Oxodecanoyl-CoA + NADH + H+ (R04743, EC 1.1.1.35). Catalysed by 3-hydroxyacyl-CoA dehydrogenase: BTR34_00495.
(16) 3-Oxodecanoyl-CoA <=> Octanoyl-CoA + Acetyl-CoA. Octanoyl-CoA + Acetyl-CoA <=> CoA + 3-Oxodecanoyl-CoA (R03778, EC 2.3.1.16). Catalysed by acetyl-CoA acyltransferase: BTR34_00500.
(17) Octanoyl-CoA => trans-Oct-2-enoyl-CoA. Octanoyl-CoA + FAD <=> trans-Oct-2-enoyl-CoA + FADH2 (R03777, EC 1.3.3.6). Catalysed by acyl-CoA oxidase: BTR34_11075.
(18) trans-Oct-2-enoyl-CoA <=> (S)-3-Hydroxyoctanoyl-CoA. Reaction R04746. No gene is listed for this step.
(19) (S)-3-Hydroxyoctanoyl-CoA <=> 3-Oxooctanoyl-CoA. (S)-3-Hydroxyoctanoyl-CoA + NAD+ <=> 3-Oxooctanoyl-CoA + NADH + H+ (R04745, EC 1.1.1.35). Catalysed by 3-hydroxyacyl-CoA dehydrogenase: BTR34_00495.
(20) 3-Oxooctanoyl-CoA <=> Hexanoyl-CoA + Acetyl-CoA. Hexanoyl-CoA + Acetyl-CoA <=> CoA + 3-Oxooctanoyl-CoA (R04747, EC 2.3.1.16). Catalysed by acetyl-CoA acyltransferase: BTR34_00500.
(21) Hexanoyl-CoA => trans-Hex-2-enoyl-CoA. Hexanoyl-CoA + FAD <=> trans-Hex-2-enoyl-CoA + FADH2 (R04751, EC 1.3.3.6). Catalysed by acyl-CoA oxidase: BTR34_11075.
(22) trans-Hex-2-enoyl-CoA <=> (S)-Hydroxyhexanoyl-CoA. Reaction R04749. No gene is listed for this step.
(23) (S)-Hydroxyhexanoyl-CoA <=> 3-Oxohexanoyl-CoA. (S)-Hydroxyhexanoyl-CoA + NAD+ <=> 3-Oxohexanoyl-CoA + NADH + H+ (R04748, EC 1.1.1.35). Catalysed by 3-hydroxyacyl-CoA dehydrogenase: BTR34_00495.
(24) 3-Oxohexanoyl-CoA <=> Butanoyl-CoA + Acetyl-CoA. Acetyl-CoA + Butanoyl-CoA <=> CoA + 3-Oxohexanoyl-CoA (R01177, EC 2.3.1.16, 2.3.1.9). Catalysed by acetyl-CoA C-acetyltransferase: BTR34_02440; acetyl-CoA acyltransferase: BTR34_00500.
(25) Butanoyl-CoA => Crotonoyl-CoA. Butanoyl-CoA + FAD <=> FADH2 + Crotonoyl-CoA (R01175, EC 1.3.3.6). Catalysed by acyl-CoA oxidase: BTR34_11075.
(26) Crotonoyl-CoA <=> (S)-3-Hydroxybutanoyl-CoA. Reaction R03026. No gene is listed for this step.
(27) (S)-3-Hydroxybutanoyl-CoA <=> Acetoacetyl-CoA. (S)-3-Hydroxybutanoyl-CoA + NAD+ <=> Acetoacetyl-CoA + NADH + H+ (R01975, EC 1.1.1.35). Catalysed by 3-hydroxyacyl-CoA dehydrogenase: BTR34_00495.
(28) Acetoacetyl-CoA <=> Acetyl-CoA. 2 Acetyl-CoA <=> CoA + Acetoacetyl-CoA (R00238, EC 2.3.1.16, 2.3.1.9). Catalysed by acetyl-CoA C-acetyltransferase: BTR34_02440; acetyl-CoA acyltransferase: BTR34_00500.

Further reactions
- Hexadecanoic acid <=> Palmitoyl-CoA. ATP + Hexadecanoic acid + CoA <=> AMP + Palmitoyl-CoA + Diphosphate (R01280, EC 6.2.1.3). Catalysed by long-chain-fatty-acid---CoA ligase: BTR34_00485.
- Glutaryl-CoA => Crotonoyl-CoA. Glutaryl-CoA + FAD <=> FADH2 + Crotonoyl-CoA + CO2 (R02487, EC 1.3.8.6). Catalysed by glutaryl-CoA dehydrogenase: BTR34_10475.

Modules complete in this genome
- beta-Oxidation, acyl-CoA synthesis (M00086)
